# Chronic myeloid leukemia - Myotis lucifugus (little brown bat)
KEGG pathway mlf05220
Organism: Myotis lucifugus (little brown bat) (Eukaryotes > Animals > Mammals > Chiroptera)
Projected from a reference pathway through KEGG orthologs, so not all of it need apply to this organism.
Class: Human Diseases > Cancer: specific types

Interactions and regulation (reference wiring, genes placed by orthology)
* ABL1 activates GRB2 and STAT5A/102424720 [STAT5B].
* ABL1 activates the complex of CRKL/CRK + CBL and SHC1/SHC3/SHC4 by phosphorylation.
* ABL1 acts indirectly on MYC.
* The complex of CRKL/CRK + CBL activates PIK3CD group (PIK3CD, PIK3CA, PIK3CB, PIK3R3, PIK3R1, PIK3R2, 102419324 [PIK3R1_2_3], 102441522 [PIK3R1_2_3]).
* PIK3CD group is linked to AKT3/AKT2/102443279 [AKT] via Phosphatidylinositol-3,4,5-trisphosphate.
* AKT3/AKT2/102443279 [AKT] activates CHUK/IKBKB/IKBKG and MDM2 by phosphorylation.
* AKT3/AKT2/102443279 [AKT] inhibits BAD and CDKN1B by phosphorylation.
* BAD inhibits BCL2L1.
* CHUK/IKBKB/IKBKG phosphorylates NFKBIA.
* MDM2 inhibits TP53.
* GRB2 activates GAB2 and SOS2/SOS1.
* GAB2 activates PIK3CD group and PTPN11.
* SOS2/SOS1 activates KRAS/NRAS.
* KRAS/NRAS activates BRAF/RAF1/ARAF.
* BRAF/RAF1/ARAF activates MAP2K1/MAP2K2 by phosphorylation.
* MAP2K1/MAP2K2 activates MAPK1/MAPK3 by phosphorylation.
* STAT5A/102424720 [STAT5B] induces expression of BCL2L1.
* NFKB1/RELA dissociates from NFKBIA.
* 102419422 [CDKN2A] has lost its interaction with MDM2.
* TP53 induces expression of CDKN1A.
* CDKN1A inhibits the complex of CDK4/CDK6 + CCND1.
* The complex of CDK4/CDK6 + CCND1 phosphorylates RB1.
* 102419422 [CDKN2A] has lost its interaction with the complex of CDK4/CDK6 + CCND1.
* TP53 has lost its interaction with CDKN1A, GADD45A/GADD45B/GADD45G, BAX, BAK1, DDB2 and POLK.
* E2F1/E2F2/E2F3 dissociates from RB1.
* TGFB1/TGFB2/TGFB3 activates the complex of TGFBR2 + TGFBR1.
* The complex of TGFBR2 + TGFBR1 activates SMAD3 by phosphorylation.
* SMAD4 binds SMAD3.
* MECOM activates the complex of HDAC2/HDAC1 + CTBP1/CTBP2.
* MECOM/RUNX1 activates the complex of HDAC2/HDAC1 + CTBP1/CTBP2.

Genes
* PIK3CD (102422649): LOW QUALITY PROTEIN: phosphatidylinositol 4,5-bisphosphate 3-kinase catalytic subunit delta isoform [K00922; EC 2.7.1.153]
* PIK3CA (102433534): phosphatidylinositol 4,5-bisphosphate 3-kinase catalytic subunit alpha isoform isoform X1 [K00922; EC 2.7.1.153]
* PIK3CB (102441064): phosphatidylinositol 4,5-bisphosphate 3-kinase catalytic subunit beta isoform isoform X1 [K00922; EC 2.7.1.153]
* CDK4 (102431798): cyclin-dependent kinase 4 [K02089; EC 2.7.11.22]
* CDK6 (102430068): cyclin-dependent kinase 6 isoform X1 [K02091; EC 2.7.11.22]
* BAD (102437980): bcl2-associated agonist of cell death [K02158]
* BAX (102417074): apoptosis regulator BAX [K02159]
* NFKB1 (102435748): nuclear factor NF-kappa-B p105 subunit isoform X1 [K02580]
* 102419324: LOW QUALITY PROTEIN: phosphatidylinositol 3-kinase regulatory subunit beta-like [K02649]
* PIK3R3 (102426106): phosphatidylinositol 3-kinase regulatory subunit gamma [K02649]
* PIK3R1 (102427890): phosphatidylinositol 3-kinase regulatory subunit alpha isoform X2 [K02649]
* PIK3R2 (102429230): phosphatidylinositol 3-kinase regulatory subunit beta [K02649]
* 102441522: LOW QUALITY PROTEIN: phosphatidylinositol 3-kinase regulatory subunit beta-like [K02649]
* SOS2 (102437531): son of sevenless homolog 2 isoform X1 [K03099]
* SOS1 (102442926): son of sevenless homolog 1 [K03099]
* POLK (102435990): DNA polymerase kappa isoform X1 [K03511; EC 2.7.7.7]
* GRB2 (102421027): growth factor receptor-bound protein 2 isoform X1 [K04364]
* BRAF (102435241): LOW QUALITY PROTEIN: serine/threonine-protein kinase B-raf [K04365; EC 2.7.11.1]
* RAF1 (102434453): RAF proto-oncogene serine/threonine-protein kinase isoform X1 [K04366; EC 2.7.11.1]
* MAP2K1 (102417411): dual specificity mitogen-activated protein kinase kinase 1 isoform X2 [K04368; EC 2.7.12.2]
* MAP2K2 (102423748): dual specificity mitogen-activated protein kinase kinase 2 [K04369; EC 2.7.12.2]
* MAPK1 (102417755): mitogen-activated protein kinase 1 [K04371; EC 2.7.11.24]
* MAPK3 (102422236): mitogen-activated protein kinase 3 [K04371; EC 2.7.11.24]
* MYC (102426511): myc proto-oncogene protein [K04377]
* TGFBR2 (102434274): TGF-beta receptor type-2 [K04388; EC 2.7.11.30]
* GADD45A (102427327): growth arrest and DNA damage-inducible protein GADD45 alpha isoform X1 [K04402]
* GADD45B (102428736): growth arrest and DNA damage-inducible protein GADD45 beta [K04402]
* GADD45G (102429644): growth arrest and DNA damage-inducible protein GADD45 gamma [K04402]
* CRKL (102420269): crk-like protein isoform X1 [K04438]
* CRK (102440736): adapter molecule crk isoform X1 [K04438]
* TP53 (102431418): cellular tumor antigen p53 isoform X2 [K04451]
* AKT3 (102439923): RAC-gamma serine/threonine-protein kinase isoform X1 [K04456; EC 2.7.11.1]
* AKT2 (102443221): RAC-beta serine/threonine-protein kinase [K04456; EC 2.7.11.1]
* 102443279: leukocyte immunoglobulin-like receptor subfamily A member 6 [K04456; EC 2.7.11.1]
* MECOM (102424289): MDS1 and EVI1 complex locus protein EVI1 isoform X1 [K04462; EC 2.1.1.367]
* CHUK (102425603): inhibitor of nuclear factor kappa-B kinase subunit alpha isoform X1 [K04467; EC 2.7.11.10]
* CTBP1 (102420117): C-terminal-binding protein 1 [K04496; EC 1.1.1.428]
* CTBP2 (102432907): LOW QUALITY PROTEIN: C-terminal-binding protein 2 [K04496; EC 1.1.1.428]
* SMAD4 (102419263): mothers against decapentaplegic homolog 4 isoform X1 [K04501]
* CCND1 (102441858): G1/S-specific cyclin-D1 isoform X1 [K04503]
* BCL2L1 (102443091): bcl-2-like protein 1 [K04570]
* TGFBR1 (102433176): TGF-beta receptor type-1 [K04674; EC 2.7.11.30]
* CBL (102420957): E3 ubiquitin-protein ligase CBL [K04707; EC 2.3.2.27]
* NFKBIA (102422347): NF-kappa-B inhibitor alpha [K04734]
* RELA (102424236): transcription factor p65 [K04735]
* HDAC2 (102425617): histone deacetylase 2 isoform X1 [K06067; EC 3.5.1.98]
* HDAC1 (102428494): histone deacetylase 1 isoform X1 [K06067; EC 3.5.1.98]
* SHC1 (102430334): SHC-transforming protein 1 isoform X2 [K06279]
* RB1 (102436007): LOW QUALITY PROTEIN: retinoblastoma-associated protein [K06618]
* ABL1 (102433845): LOW QUALITY PROTEIN: tyrosine-protein kinase ABL1 [K06619; EC 2.7.10.2]
* E2F3 (102422093): transcription factor E2F3 isoform X1 [K06620]
* 102419422: cyclin-dependent kinase inhibitor 2A [K06621]
* CDKN1B (102429961): cyclin-dependent kinase inhibitor 1B [K06624]
* CDKN1A (102439094): cyclin-dependent kinase inhibitor 1 isoform X2 [K06625]
* MDM2 (102416898): E3 ubiquitin-protein ligase Mdm2 isoform X1 [K06643; EC 2.3.2.27]
* IKBKB (102417312): inhibitor of nuclear factor kappa-B kinase subunit beta isoform X4 [K07209; EC 2.7.11.10]
* IKBKG (102436137): NF-kappa-B essential modulator isoform X3 [K07210]
* PTPN11 (102420806): tyrosine-protein phosphatase non-receptor type 11 [K07293; EC 3.1.3.48]
* KRAS (102431999): GTPase KRas isoform X1 [K07827]
* NRAS (102430744): GTPase NRas [K07828]
* GAB2 (102433673): LOW QUALITY PROTEIN: GRB2-associated-binding protein 2 [K08091]
* RUNX1 (102436751): runt-related transcription factor 1 [K08367]
* ARAF (102420799): serine/threonine-protein kinase A-Raf [K08845; EC 2.7.11.1]
* E2F2 (102418995): transcription factor E2F2 [K09389]
* DDB2 (102422583): DNA damage-binding protein 2 [K10140]
* STAT5A (102423996): signal transducer and activator of transcription 5A isoform X1 [K11223]
* 102424720: signal transducer and activator of transcription 5B [K11224]
* TGFB1 (102435068): transforming growth factor beta-1 [K13375]
* TGFB2 (102431488): transforming growth factor beta-2 isoform X1 [K13376]
* TGFB3 (102441450): transforming growth factor beta-3 [K13377]
* BAK1 (102437326): LOW QUALITY PROTEIN: bcl-2 homologous antagonist/killer [K14021]
* SHC3 (102435382): LOW QUALITY PROTEIN: SHC-transforming protein 3 [K17448]
* SHC4 (102431548): LOW QUALITY PROTEIN: SHC-transforming protein 4 [K17449]
* E2F1 (102421766): LOW QUALITY PROTEIN: transcription factor E2F1 [K17454]
* SMAD3 (102427892): mothers against decapentaplegic homolog 3 isoform X1 [K23605]
